Target: SNX5
Organism: Homo sapiens
Evidence: text mining, prediction, high-throughput screens or automatic expansion of pathway diagrams; not curated as such by hand
Identifier: Q9Y5X3
Protein name: Sorting nexin-5

Text-mined or predicted regulation:
Transcription factors without a cited paper, each regulates transcription of SNX5: ARID2, ATF2, E2F4, ETV4, FOXM1, HMBOX1, MEF2B, MYBL2, MYNN, NFATC1, RBPJ, RUNX3, SMAD5, STAT5A, ZBED1, ZNF175 [ReMap, DoRothEA confidence D]; ATF1 [HOCOMOCO, ReMap, DoRothEA confidence C]; BCL3, E2F1, HNF4G, IRF3, JUN, JUND, MAFF, MAFK, MAX, NR3C1, SIN3A, SREBF1, SREBF2, TAF1, TCF4, YY1, ZNF274 [ENCODE-proximal]; CTCF, ETS1, FOXA1, HNF4A, SOX2 [PAZAR, DoRothEA confidence D]; ESR1 [JASPAR, PAZAR, DoRothEA confidence C]; TFAP2C [ENCODE-proximal, PAZAR, DoRothEA confidence D]; ZBTB33 [ARACNe-GTEx, ENCODE-proximal, ReMap, DoRothEA confidence C]